L-cysteine biosynthesis in Flexilinea flocculi

Class: Amino-acid biosynthesis. Proteins placed by automatic annotation (unreviewed entries).

Other members. Genes: ATC1_1266 (A0A0K8PA72)
